Organism: Arabidopsis thaliana
Source: MapMan bin assignment (MapMan store resource 532)

Genes assigned to this bin (1):
- AT2G43760 (molybdopterin biosynthesis MoaE family protein)

MapMan bin: Coenzyme metabolism > molybdenum cofactor biosynthesis > molybdopterin biosynthesis > molybdopterin synthase complex > catalytic component CNX6
Identifier: 7.1.2.2.1
Parent bin: Coenzyme metabolism > molybdenum cofactor biosynthesis > molybdopterin biosynthesis > molybdopterin synthase complex
